L-phenylalanine biosynthesis in Actinomadura coerulea

Class: Amino-acid biosynthesis. Proteins placed by automatic annotation (unreviewed entries).

Sub-pathway: phenylpyruvate from prephenate
Step 1 of 1: prephenate dehydratase (EC 4.2.1.51). Genes: BKA00_005692 (A0A7X0L1N9)
  prephenate + H(+) = 3-phenylpyruvate + CO2 + H2O [RHEA:21648]
